Arginine biosynthesis - Candidatus Blochmanniella floridana
KEGG pathway bfl00220
Organism: Candidatus Blochmanniella floridana (Prokaryotes > Bacteria > Enterobacteria > Blochmanniella)
Derived from the reference map by orthology, which does not show that the pathway is active here.
Class: Metabolism > Amino acid metabolism

Ornithine-ammonia cycle (module M00978, partly present)
1. Ammonia => L-Glutamine. ATP + L-Glutamate + Ammonia <=> ADP + Orthophosphate + L-Glutamine (R00253, EC 6.3.1.2). Catalysed by glutamine synthetase: glnA (Bfl618).
2. L-Glutamine => Carbamoyl phosphate. 2 ATP + L-Glutamine + HCO3- + H2O <=> 2 ADP + Orthophosphate + L-Glutamate + Carbamoyl phosphate (R00575, EC 6.3.5.5). Catalysed by carbamoyl-phosphate synthase large subunit: carB (Bfl123); carbamoyl-phosphate synthase small subunit: carA (Bfl122).
3. Carbamoyl phosphate => L-Citrulline. Carbamoyl phosphate + L-Ornithine <=> Orthophosphate + L-Citrulline (R01398, EC 2.1.3.3). Catalysed by ornithine carbamoyltransferase: argI (Bfl032).
4. L-Citrulline => N-(L-Arginino)succinate. Reaction R01954. No gene is listed for this step.
5. N-(L-Arginino)succinate => L-Arginine. Reaction R01086. No gene is listed for this step.
6. L-Arginine => CO2 + Ammonia. Reaction R13308. No gene is listed for this step.

Further reactions
  L-Glutamine => Ammonia. L-Glutamine + H2O <=> L-Glutamate + Ammonia (R00256, EC 6.3.5.5). Catalysed by carbamoyl-phosphate synthase large subunit: carB; carbamoyl-phosphate synthase small subunit: carA.
  Urea => Ammonia + HCO3-. Urea + 2 H2O <=> HCO3- + 2 Ammonia (R13420, EC 3.5.1.5). Catalysed by urease subunit alpha: ureC (Bfl523); urease subunit beta: ureB (Bfl524); urease subunit gamma: ureA (Bfl525).
  2-Oxoglutarate => L-Glutamate. L-Aspartate + 2-Oxoglutarate <=> Oxaloacetate + L-Glutamate (R00355, EC 2.6.1.1). Catalysed by aspartate aminotransferase: aspC (Bfl422).
